MapMan bin: RNA processing > organelle machinery > pre-mRNA splicing > mitochondrial RNA splicing > group-II intron splicing > type-II splicing factor (nMAT3/4)
Species: Durio zibethinus
Database: MapMan bin assignment (PLAZA 5.0)
Identifier: 16.11.4.2.1.3
Parent bin: RNA processing > organelle machinery > pre-mRNA splicing > mitochondrial RNA splicing > group-II intron splicing

Genes assigned to this bin (1):
- Duzib128G0580
